Organism: Tachuris rubrigastra. Proteins placed by automatic annotation (unreviewed entries).

Sub-pathway: FMN from riboflavin (ATP route)
Step 1 of 1: riboflavin kinase (EC 2.7.1.26). Genes: Rfk (TACRUB_R12052, A0A7K4WRU7)
  riboflavin + ATP = FMN + ADP + H(+) [RHEA:14357]

Pathway: FMN biosynthesis (cofactor biosynthesis) in Tachuris rubrigastra.
